Organism: Spirodela polyrhiza
Source: MapMan bin assignment (PLAZA 5.0)

Genes assigned to this bin (8):
Spipo21G0026800, Spipo0G0070500, Spipo3G0014100, Spipo19G0037400, Spipo3G0006200, Spipo9G0010100, Spipo19G0019500, Spipo3G0006300

MapMan bin: Lipid metabolism > lipid trafficking > endoplasmic reticulum-plastid lipid transfer > phospholipid transverse translocation > ALA-ALIS flippase complex > P4-type ATPase component ALA
Identifier: 5.8.2.1.1.1
Parent bin: Lipid metabolism > lipid trafficking > endoplasmic reticulum-plastid lipid transfer > phospholipid transverse translocation > ALA-ALIS flippase complex
